Organism: Gossypium hirsutum
Source: MapMan bin assignment (PLAZA 5.0)

Genes assigned to this bin (10):
Gohir.D10G142200, Gohir.D02G030600, Gohir.A10G124000, Gohir.D09G198800, Gohir.A02G023300, Gohir.A09G205100, Gohir.D11G138900, Gohir.A11G132800, Gohir.D11G256400, Gohir.A11G246200

MapMan bin: Nutrient uptake > phosphorus assimilation > phosphate signalling > transcription factor (PHR1)
Identifier: 25.3.1.1
Parent bin: Nutrient uptake > phosphorus assimilation > phosphate signalling
